A KEGG organism pathway
Organism: Kyrpidia spormannii (Prokaryotes > Bacteria > Bacilli > Kyrpidia)
Projected from a reference pathway through KEGG orthologs, so not all of it need apply to this organism.

## Reaction sequence 1
(1) D-Glucose 1-phosphate => dTDP-glucose. dTTP + D-Glucose 1-phosphate <=> Diphosphate + dTDP-glucose (R02328, EC 2.7.7.24). Catalysed by glucose-1-phosphate thymidylyltransferase: rfbA (CVV65_01745).
(2) dTDP-glucose => dTDP-4-oxo-6-deoxy-D-glucose. dTDP-glucose <=> dTDP-4-oxo-6-deoxy-D-glucose + H2O (R06513, EC 4.2.1.46). Catalysed by dTDP-glucose 4,6-dehydratase: rfbB (CVV65_01730), CVV65_10170.
(3) dTDP-4-oxo-6-deoxy-D-glucose <=> dTDP-4-dehydro-beta-L-rhamnose (R06514, EC 5.1.3.13). Catalysed by dTDP-4-dehydrorhamnose 3,5-epimerase: CVV65_01740.
(4) dTDP-4-dehydro-beta-L-rhamnose => dTDP-L-rhamnose. dTDP-L-rhamnose + NADP+ <=> dTDP-4-dehydro-beta-L-rhamnose + NADPH + H+ (R02777, EC 1.1.1.133). Catalysed by dTDP-4-dehydrorhamnose reductase: rfbD (CVV65_01735).

## Further reactions
* D-glycero-beta-D-manno-Heptose 1,7-bisphosphate => D-glycero-beta-D-manno-Heptose 1-phosphate. D-glycero-beta-D-manno-Heptose 1,7-bisphosphate + H2O <=> D-glycero-beta-D-manno-Heptose 1-phosphate + Orthophosphate (R05647, EC 3.1.3.82). Catalysed by D-glycero-D-manno-heptose 1,7-bisphosphate phosphatase: CVV65_04015.
* D-glycero-alpha-D-manno-Heptose 1,7-bisphosphate => D-glycero-alpha-D-manno-Heptose 1-phosphate. D-glycero-alpha-D-manno-Heptose 1,7-bisphosphate + H2O <=> D-glycero-alpha-D-manno-Heptose 1-phosphate + Orthophosphate (R09771, EC 3.1.3.83). Catalysed by D-glycero-D-manno-heptose 1,7-bisphosphate phosphatase: CVV65_04015.
* UDP-N-acetyl-alpha-D-glucosamine <=> UDP-N-acetyl-D-mannosamine (R00420, EC 5.1.3.14). Catalysed by UDP-N-acetylglucosamine 2-epimerase (non-hydrolysing): CVV65_10765.
* D-Mannose 1-phosphate <=> GDP-mannose. GTP + D-Mannose 1-phosphate <=> Diphosphate + GDP-mannose (R00885, EC 2.7.7.13). Catalysed by mannose-1-phosphate guanylyltransferase: CVV65_04890.
* D-Glucose 1-phosphate <=> UDP-glucose. UTP + D-Glucose 1-phosphate <=> Diphosphate + UDP-glucose (R00289, EC 2.7.7.9). Catalysed by UTP--glucose-1-phosphate uridylyltransferase: galU (CVV65_01465).
* N-Acetyl-alpha-D-glucosamine 1-phosphate => UDP-N-acetyl-alpha-D-glucosamine. UTP + N-Acetyl-alpha-D-glucosamine 1-phosphate <=> Diphosphate + UDP-N-acetyl-alpha-D-glucosamine (R00416, EC 2.7.7.23). Catalysed by bifunctional UDP-N-acetylglucosamine pyrophosphorylase / glucosamine-1-phosphate N-acetyltransferase: glmU (CVV65_00370).

The pathway described above: O-Antigen nucleotide sugar biosynthesis - Kyrpidia spormannii
KEGG pathway kyr00541
Class: Metabolism > Glycan biosynthesis and metabolism

## Modules complete in this genome
* dTDP-L-Rha biosynthesis, Glc-1P => dTDP-L-Rha (M00793)
